MapMan bin: External stimuli response > gravity > sensing and signalling > ubiquitin protein ligase (WAV3)
Species: Triticum turgidum
Database: MapMan bin assignment (PLAZA 5.0)
Identifier: 26.3.1.6
Parent bin: External stimuli response > gravity > sensing and signalling

Genes assigned to this bin (2):
- TRITD2Av1G010180
- TRITD2Bv1G013500
